Type II secretion/Type IV pili in Candidatus Desulfobacillus denitrificans

Genome GCA_017347485.1 (Betaproteobacteria); 19 of 27 orthologous groups present.

- FimT, Type IV pilus assembly protein FimT or FimU (COG4970): DSYM_04780 (BBO19779.1, 162 aa), DSYM_22560 (BBO21557.1, 197 aa)
- GspD, Type II/type III secretion systems/type IV pilus secretin GspD/PulD/PilQ/YscC/InvG/EscC/HrcC,GspD/ SctC family (COG1450): DSYM_04870 (BBO19788.1, 531 aa), DSYM_06070 (BBO19908.1, 631 aa), DSYM_15710 (BBO20872.1, 551 aa), DSYM_17750 (BBO21076.1, 294 aa)
- GspE, Type II secretion system/type IV pilus assembly ATPase GspE/PulE/PilB (COG2804): DSYM_04730 (BBO19774.1, 567 aa), DSYM_05090 (BBO19810.1, 559 aa), DSYM_06050 (BBO19906.1, 570 aa), DSYM_13020 (BBO20603.1, 599 aa), DSYM_23440 (BBO21645.1, 791 aa)
- GspF, Type II secretion system/type IV pilus membrane platform protein GspF/PulF/PilC (COG1459): DSYM_04740 (BBO19775.1, 340 aa), DSYM_04750 (BBO19776.1, 96 aa), DSYM_05080 (BBO19809.1, 410 aa), DSYM_06040 (BBO19905.1, 400 aa)
- GspL, Type II secretion system/type IV pilus alignment protein GspL/PulL/PilM (COG4972): DSYM_04830 (BBO19784.1, 313 aa), DSYM_27150 (BBO22016.1, 359 aa)
- GspM, Type II secretion system/type IV pilus alignment protein GspM/PulM/PilN (COG3166): DSYM_27140 (BBO22015.1, 201 aa)
- GspO, Type II secretion system/type IV prepilin peptidase GspO/PulO/PilD (COG1989): DSYM_05070 (BBO19808.1, 261 aa)
- GspO, Type II secretion system/type IV prepilin peptidase GspO/PulO/PilD (COG2165): DSYM_04770 (BBO19778.1, 178 aa), DSYM_04800 (BBO19781.1, 301 aa), DSYM_05980 (BBO19899.1, 242 aa)
- ComE, Type II secretion system/DNA uptake membrane channel ComE/HofQ (COG4796): DSYM_27110 (BBO22012.1, 702 aa)
- PilO, Type II secretion system/type IV pilus alignment protein PilO (COG3167): DSYM_27130 (BBO22014.1, 230 aa)
- FimV, Type IV pilus assembly protein FimV (COG3170): DSYM_10510 (BBO20352.1, 930 aa)
- PilA, Type IV pilus major pilin PilA (COG4969): DSYM_23420 (BBO21643.1, 166 aa)
- PilE, Type IV pilus minor pilin/pseudopilin PilE (COG4968): DSYM_22550 (BBO21556.1, 168 aa)
- PilF, Type IV pilus assembly pilotin PilF, contains TPR repeats (COG3063): DSYM_10810 (BBO20382.1, 223 aa), DSYM_26800 (BBO21981.1, 902 aa)
- PilJ, PilJ domain of type IV pilus chemoreceptor PilJ (COG6004): DSYM_28740 (BBO22175.1, 717 aa)
- PilT, Type IV pilus retraction ATPase PilT/PilU (COG2805): DSYM_28630 (BBO22164.1, 347 aa)
- PilV, Type IV pilus minor pilin/pseudopilin PilV (COG4967): DSYM_04790 (BBO19780.1, 194 aa), DSYM_22570 (BBO21558.1, 222 aa)
- PilW, Type IV pilus minor pilin/pseudopilin PilW (COG4966): DSYM_22580 (BBO21559.1, 386 aa)
- PilY1, Type IV pilus tip-associated adhesin PilY1 (COG3419): DSYM_22600 (BBO21561.1, 1830 aa)
Not found in this genome: EpsS (COG6003), GspC (COG3031), GspN (COG6001), GspS (COG6002), PulJ (COG4795), PilX (COG4726), PilX2 (COG6006), PilY2 (COG6005)
